Organism: Rattus norvegicus (translated from human by orthology)
Modification: phosphorylation
Evidence: text mining, prediction, high-throughput screens or automatic expansion of pathway diagrams; not curated as such by hand; the effect may be indirect

Proteins and sites reported downstream:
- Gsk3b: Tyr216 [REACH; PMID 29504933]
- Rela: Ser276 [REACH; PMID 20816209]
- Stat3: Tyr705 [REACH; PMID 25088002, 27242532]

Upstream protein: Ep300